L-ascorbate degradation V

Organism: Brassica rapa FPsc
Source: Brapa_FPscCyc table of 20180702 (computationally predicted pathway/genome database)

Identifier: PWY-6959
Pathway class: L-Ascorbate Degradation
Evidence in the reference record: computational

Summary (from the reference record of this pathway):
Summary from MetaCyc:

General Background

L-ascorbate, also known as vitamin C, fulfils multiple essential roles in both plants and animals. Being a strong reducing agent, it functions as an antioxidant and a redox buffer. It is also a cofactor for several enzymes, which are involved in many important pathways, including collagen hydroxylation, carnitine biosynthesis, norepinephrine biosynthesis, and hormone and tyrosine metabolism. In plants L-ascorbate is also implicated in defense against pathogens and in control of plant growth and development. A significant proportion of a plant’s ascorbate is found in the apoplast (the aqueous solution permeating the cell walls) [PMID 15608627].

Under aerobic conditions L-ascorbate is oxidized in cells to dehydroascorbate (via the radical monodehydroascorbate radical), which can be recycled back to ascorbate by the ascorbate glutathione cycle. However, once formed, dehydroascorbate can be further broken down in vivo by irreversible reactions, escaping the ascorbate glutathione cycle.

Several pathways for the irreversible catabolism of ascorbate have been described. Facultatively aerobic bacteria such as Escherichia coli and Klebsiella pneumoniae degrade L-ascorbate by different pathways under aerobic and anaerobic conditions (see L-ascorbate degradation II (bacterial, aerobic) and L-ascorbate degradation I (bacterial, anaerobic)). The anaerobic pathway begins with phosphorylation of ascorbate (mediated by a PTS-type transporter), while the aerobic pathway proceeds via 2,3-didehydro-L-gulonate. Both pathways produce D-xylulose 5-phosphate, a centeral metabolite that is fed into the pentose phosphate pathway [PMID 18708499].

Plants from the Vitaceae family (e.g. grapes) metabolize ascorbate to L-tartrate via the intermediates 2-keto-L-gulonate and L-idonate (see pathway L-ascorbate degradation IV). The tartrate skeleton is derived from carbons 1-4 of L-ascorbate, indicating a cleavage between carbons 4 and 5 [PMID 16567629]. 

The geraniaceous plant Pelargonium crispum metabolizes ascorbate to L-tartrate and oxalate via a different pathway, with L-threonate, rather than L-idonate, as an intermediate (see pathway L-ascorbate degradation III). In this case the tartrate skeleton is derived from carbons 3-6 of L-ascorbate, indicating a cleavage between carbons 2 and 3 [PMID 15862089]. Grapes are also known to accumulate oxalate, and thus may be using both pathways to generate tartrate.

About This Pathway

2,3-didehydro-L-gulonate (DKG) is a well established degradation product of dehydroascorbate (DHA), although the pathway(s) it is involved in are not well characterized. A study of ascorbate degradation by human lens homogenates found that under non-oxidative conditions DHA was hydrolyzed to DKG, which was subsequently converted to oxalate and L-erythrulose [PMID 10727845]. These findings contradicted an earlier study of L-ascorbate degradation into oxalate in several plants, which found that DKG was a very poor substrate for oxalate production (although it is possible that the pathways differ among plants and animals) [PMID 16659288].

This pathway describes the findings of a careful study that evaluated the different chemical reactions involved in DHA catabolism in the plant apoplast [PMID 21846329]. The study determined that DHA is a branch point in ascorbate catabolism - under oxidative conditions it is oxidized to oxalate and its esters (see L-ascorbate degradation III), while under non-oxidative conditions it is hydrolyzed to DKG. The oxidation:hydrolysis ratio is determined by the concentration of reactive oxygen species. 

Under non-enzymatic, non-oxidative conditions, DKG was formed slowly and converted to 2-carboxy-L-xylonolactone, which was reversibly de-lactonized to 2-carboxy-L-threo-pentonate [PMID 21846329]. There was little evidence for enzyme activity in the catabolism of DKG. The presence of either L-ascorbate or hydrogen peroxide supressed the formation of 2-carboxy-L-xylonolactone, suggesting that DKG was diverted under these conditions to competing oxidative pathways.

The fact that the pathway proceeds non-enzymatically suggests that it may occur in the apoplast of most, if not all plants.

Reaction steps:
1. 2 L-ascorbate + hydrogen peroxide => L-ascorbate + dehydroascorbate + 2 H2O (EC 1.11.1.11; RXN-12440; spontaneous)
   enzyme: L-ascorbate peroxidase, encoded by Brara.A00250, Brara.A03521, Brara.C02583, Brara.C04157, Brara.F00481, Brara.G03518, Brara.H02896, Brara.I02406, Brara.I05334, Brara.K00318, Brara.K00699
2. dehydroascorbate + H2O + H+ => dehydroascorbate (bicyclic form) (RXN-12862; spontaneous)
3. dehydroascorbate (bicyclic form) => 2,3-didehydro-L-gulonate + H+ (RXN-12861; spontaneous)
   follows step 1
4. 2,3-didehydro-L-gulonate => 2-carboxy-L-xylonolactone (RXN-12870; spontaneous)
5. 2-carboxy-L-xylonolactone + H2O => 2-carboxy-L-threo-pentonate + H+ (RXN-12871; spontaneous)

Genes (11): Brara.A00250, Brara.A03521, Brara.C02583, Brara.C04157, Brara.F00481, Brara.G03518, Brara.H02896, Brara.I02406, Brara.I05334, Brara.K00318, Brara.K00699
